NADP biosynthesis

Organism: Solanum tuberosum
Source: PotatoCyc table of 20230103 (computationally predicted pathway/genome database)

Identifier: PWY-8148
Pathway class: NAD Metabolism
Linked pathways: NAD+ -> NAD Biosynthesis
Evidence in the reference record: experimental

Reactions in order:
1. NAD+ + ATP => H+ + NADP+ + ADP (EC 2.7.1, 2.7.1.23; NAD-KIN-RXN)
   enzyme: NAD kinase, encoded by Soltu.DM.01G005060, Soltu.DM.06G016960, Soltu.DM.07G023290, Soltu.DM.11G009490

Genes (4): Soltu.DM.01G005060, Soltu.DM.06G016960, Soltu.DM.07G023290, Soltu.DM.11G009490
